# DNA replication - Dermabacter hominis
KEGG pathway dhm03030
Organism: Dermabacter hominis (Prokaryotes > Bacteria > Actinomycetota > Dermabacter)
Projected from a reference pathway through KEGG orthologs, so not all of it need apply to this organism.
Class: Genetic Information Processing > Replication and repair

A complex network of interacting proteins and enzymes is required for DNA replication. Generally, DNA replication follows a multistep enzymatic pathway. At the DNA replication fork, a DNA helicase (DnaB or MCM complex) precedes the DNA synthetic machinery and unwinds the duplex parental DNA in cooperation with the SSB or RPA. On the leading strand, replication occurs continuously in a 5 to 3 direction, whereas on the lagging strand, DNA replication occurs discontinuously by synthesis and joining of short Okazaki fragments. In prokaryotes, the leading strand replication apparatus consists of a DNA polymerase (pol III core), a sliding clamp (beta), and a clamp loader (gamma delta complex). The DNA primase (DnaG) is needed to form RNA primers. Normally, during replication of the lagging-strand DNA template, an RNA primer is removed either by an RNase H or by the 5 to 3 exonuclease activity of DNA pol I, and the DNA ligase joins the Okazaki fragments. In eukaryotes, three DNA polymerases (alpha, delta, and epsilon) have been identified. DNA primase forms a permanent complex with DNA polymerase alpha. PCNA and RFC function as a clamp and a clamp loader. FEN 1 and RNase H1 remove the RNA from the Okazaki fragments and DNA ligase I joins the DNA.

Genes:
* CYJ49_000055: DEDD exonuclease domain-containing protein [K02342; EC 2.7.7.7]
* CYJ49_003995: exonuclease domain-containing protein [K02342; EC 2.7.7.7]
* dnaE (CYJ49_008695): DNA polymerase III subunit alpha [K02337; EC 2.7.7.7]
* CYJ49_004705: DNA polymerase III subunit gamma and tau [K02343; EC 2.7.7.7]
* CYJ49_007260: DNA polymerase III subunit delta' [K02341; EC 2.7.7.7]
* holA (CYJ49_001190): DNA polymerase III subunit delta [K02340; EC 2.7.7.7]
* dnaN (CYJ49_006095): DNA polymerase III subunit beta [K02338; EC 2.7.7.7]
* dnaB (CYJ49_005150): replicative DNA helicase [K02314; EC 5.6.2.3]
* dnaG (CYJ49_001060): DNA primase [K02316; EC 2.7.7.101]
* CYJ49_006185: single-stranded DNA-binding protein [K03111]
* CYJ49_009545: single-stranded DNA-binding protein [K03111]
* CYJ49_004365: ribonuclease HI [K03469; EC 3.1.26.4]
* CYJ49_008280: ribonuclease HII [K03470; EC 3.1.26.4]
* polA (CYJ49_000385): DNA polymerase I [K02335; EC 2.7.7.7]
* ligA (CYJ49_009885): NAD-dependent DNA ligase LigA [K01972; EC 6.5.1.2]
